# Faucicola osloensis CCUG 350

Carbohydrate-active enzymes of this genome, by CAZy family (locus or protein name [GenBank protein]).
Taxonomy ID: 34062
Lineage: cellular organisms; Bacteria; Pseudomonadati; Pseudomonadota; Gammaproteobacteria; Moraxellales; Moraxellaceae; Faucicola
Glycoside Hydrolases (GH) in 7 proteins; GlycosylTransferases (GT) in 23 proteins; Carbohydrate Esterases (CE) in 2 proteins; Carbohydrate-Binding Modules (CBM) in 5 proteins

GH3 (1): AXE82_09685 [AME01992.1]
GH23 (3): AXE82_10235 [AME02086.1]; AXE82_03960 [AME01022.1]; AXE82_03985 [AME01027.1]
GH23+CBM50+CBM50+CBM50+CBM50+CBM50+CBM50 (1): AXE82_01160 [AME00547.1]
GH103 (2): AXE82_00865 [AME00494.1]; AXE82_06730 [AME01489.1]
GT2 (4): AXE82_10770 [AME02173.1]; AXE82_06435 [AME02320.1]; AXE82_03480 [AME00937.1]; AXE82_01885 [AME00674.1]
GT4 (3): AXE82_00205 [AME02187.1]; AXE82_01895 [AME00676.1]; AXE82_01905 [AME00678.1]
GT19 (1): AXE82_00900 [AME02205.1]
GT20 (1): AXE82_10790 [AME02177.1]
GT25 (1): AXE82_00330 [AME00402.1]
GT28 (2): AXE82_08520 (MurG) [AME01795.1]; AXE82_08475 (fragment) [AME01789.1]
GT30 (1): AXE82_10460 [AME02125.1]
GT51 (3): AXE82_09595 [AME01978.1]; AXE82_08805 [AME02366.1]; AXE82_00405 [AME02194.1]
GT52 (1): AXE82_03490 [AME00939.1]
GT73 (1): AXE82_00340 [AME00404.1]
GT111 (1): AXE82_01920 [AME00681.1]
GT119 (2): AXE82_00125 [AME00368.1]; AXE82_06985 [AME02330.1]
GTnc (2): AXE82_03505 [AME00941.1]; AXE82_03485 [AME00938.1]
CE4 (1): AXE82_11100 [AME02456.1]
CE11 (1): AXE82_08550 (fragment) [AME01800.1]
CBM50 (4): AXE82_09535 [AME01967.1]; AXE82_03010 [AME00865.1]; AXE82_02235 [AME00734.1]; AXE82_07070 [AME01543.1]